Selenocysteinyl-tRNA(Sec) biosynthesis in Halosimplex rubrum

Class: Aminoacyl-tRNA biosynthesis. Proteins placed by automatic annotation (unreviewed entries).

Sub-pathway: L-seryl-tRNA(Sec) from L-serine and tRNA(Sec)
Step 1 of 1: serine--tRNA ligase (EC 6.1.1.11). Genes: serS (HZS55_00545, A0A7D5P6L9)
  tRNA(Sec) + L-serine + ATP = L-seryl-tRNA(Sec) + AMP + diphosphate + H(+) [RHEA:42580]
  tRNA(Ser) + L-serine + ATP = L-seryl-tRNA(Ser) + AMP + diphosphate + H(+) [RHEA:12292]
